# Protein biosynthesis > organelle machinery > translation termination > ribosome recycling factor (RRF)

Organism: Aquilegia oxysepala
Source: MapMan bin assignment (PLAZA 5.0)

Genes assigned to this bin (2):
- Aqoxy5G00495
- Aqoxy3G01481

Identifier: 17.7.5.3
Parent bin: Protein biosynthesis > organelle machinery > translation termination
